Organism: Paenibacillus yonginensis. Proteins placed by automatic annotation (unreviewed entries).

Sub-pathway: acetyl-CoA from acetate
Step 1 of 2: acetate kinase (EC 2.7.2.1). Genes: ackA (AWM70_09625, A0A1B1N078)
  acetate + ATP = acetyl phosphate + ADP [RHEA:11352]

Pathway: acetyl-CoA biosynthesis (metabolic intermediate biosynthesis) in Paenibacillus yonginensis.
